GPC3
Organism: Callithrix jacchus

Ligands in cell-cell communication lists:
- FAT1: listed by ConnectomeDB2025; inferred from the human pair; PMID 33420124
- IHH: listed by ConnectomeDB2025; inferred from the human pair; PMID 23665349
- LRRTM4: listed by ConnectomeDB2025; inferred from the human pair; PMID 23911103
- WNT3A: listed by ConnectomeDB2025; inferred from the human pair; PMID 30963603